One subsystem of EMBL GEMs Celeribacter neptunius DSM 26471, a genome-scale metabolic model of Celeribacter neptunius DSM 26471: 11 reactions and 12 genes.
The model file names no subsystems; reactions are grouped by the subsystem or pathway that their identifiers have in BiGG, VMH, KEGG or MetaCyc, so a group may be only a fragment of its pathway.

- H2O + N-Formyl-L-glutamate => Formate + L-Glutamate + 2 H+ in the cytosol. N-Formyl-L-glutamate amidohydrolase (EC 3.5.1.68), encoded by WP_090060788.1.
- L-Glutamate + 3-(Imidazol-4-yl)-2-oxopropyl phosphate => 2-Oxoglutarate + L-Histidinol phosphate in the cytosol. Histidinol-phosphate transaminase (EC 2.6.1.9), encoded by WP_090062030.1.
- H2O + L-Histidinol phosphate => L-Histidinol + Phosphate in the cytosol. Histidinol-phosphatase (EC 3.1.3.15), encoded by WP_090055658.1.
- H2O + L-Histidinol + 2 Nicotinamide adenine dinucleotide => 3 H+ + L-Histidine + 2 Nicotinamide adenine dinucleotide - reduced in the cytosol. Histidinol dehydrogenase (EC 1.1.1.23), encoded by WP_090061410.1.
- ATP + Alpha-D-Ribose 5-phosphate <=> AMP + H+ + 5-Phospho-alpha-D-ribose 1-diphosphate in the cytosol. Phosphoribosylpyrophosphate synthetase (EC 2.7.6.1), encoded by WP_090062050.1.
- ATP + 5-Phospho-alpha-D-ribose 1-diphosphate => Diphosphate + 1-(5-Phosphoribosyl)-ATP in the cytosol. ATP phosphoribosyltransferase (EC 2.4.2.17), encoded by WP_090060155.1.
- H2O + 1-(5-Phosphoribosyl)-ATP => H+ + Diphosphate + 1-(5-Phosphoribosyl)-AMP in the cytosol. Phosphoribosyl-ATP pyrophosphatase (EC 3.6.1.31), encoded by WP_090057748.1 or WP_090059874.1.
- H2O + 1-(5-Phosphoribosyl)-AMP => 1-(5-Phosphoribosyl)-5-[(5-phosphoribosylamino)methylideneamino]imidazole-4-carboxamide in the cytosol. Phosphoribosyl-AMP cyclohydrolase (EC 3.5.4.19), encoded by WP_090057748.1 or WP_090059874.1.
- 1-(5-Phosphoribosyl)-5-[(5-phosphoribosylamino)methylideneamino]imidazole-4-carboxamide <=> 5-[(5-phospho-1-deoxyribulos-1-ylamino)methylideneamino]-1-(5-phosphoribosyl)imidazole-4-carboxamide in the cytosol. 1-(5-phosphoribosyl)-5-[(5-phosphoribosylamino)methylideneamino)imidazole-4-carboxamide isomerase (EC 5.3.1.16), encoded by WP_090059864.1.
- L-Glutamine + 5-[(5-phospho-1-deoxyribulos-1-ylamino)methylideneamino]-1-(5-phosphoribosyl)imidazole-4-carboxamide => 5-Amino-1-(5-Phospho-D-ribosyl)imidazole-4-carboxamide + D-erythro-1-(Imidazol-4-yl)glycerol 3-phosphate + L-Glutamate + H+ in the cytosol. Imidazole-glycerol-3-phosphate synthase (EC 4.1.3.-), encoded by WP_090059872.1 or (WP_090059860.1 and WP_090059872.1).
- D-erythro-1-(Imidazol-4-yl)glycerol 3-phosphate => H2O + 3-(Imidazol-4-yl)-2-oxopropyl phosphate in the cytosol. Imidazoleglycerol-phosphate dehydratase (EC 4.2.1.19), encoded by WP_090059858.1.

Subsystem: Histidine metabolism